Organism: Streptomyces paludis. Proteins placed by automatic annotation (unreviewed entries).

Sub-pathway: (S)-tetrahydrodipicolinate from L-aspartate
Step 1 of 4: aspartate kinase (EC 2.7.2.4). Genes: DVK44_14270 (A0A345HPQ8)
  L-aspartate + ATP = 4-phospho-L-aspartate + ADP [RHEA:23776]
Step 2 of 4: aspartate-semialdehyde dehydrogenase (EC 1.2.1.11). Genes: asd (DVK44_09285, A0A345HMD7)
  L-aspartate 4-semialdehyde + phosphate + NADP(+) = 4-phospho-L-aspartate + NADPH + H(+) [RHEA:24284]
Step 3 of 4: 4-hydroxy-tetrahydrodipicolinate synthase (EC 4.3.3.7). Genes: dapA (DVK44_05485, A0A345HKK4), dapA (DVK44_26425, A0A345HVA2)
  L-aspartate 4-semialdehyde + pyruvate = (2S,4S)-4-hydroxy-2,3,4,5-tetrahydrodipicolinate + H2O + H(+) [RHEA:34171]
Step 4 of 4: 4-hydroxy-tetrahydrodipicolinate reductase (EC 1.17.1.8). Genes: dapB (DVK44_26400, A0A345HV97)
  (S)-2,3,4,5-tetrahydrodipicolinate + NADP(+) + H2O = (2S,4S)-4-hydroxy-2,3,4,5-tetrahydrodipicolinate + NADPH + H(+) [RHEA:35331]
  (S)-2,3,4,5-tetrahydrodipicolinate + NAD(+) + H2O = (2S,4S)-4-hydroxy-2,3,4,5-tetrahydrodipicolinate + NADH + H(+) [RHEA:35323]

Sub-pathway: LL-2,6-diaminopimelate from (S)-tetrahydrodipicolinate (succinylase route)
Step 1 of 3: 2,3,4,5-tetrahydropyridine-2,6-dicarboxylate N-succinyltransferase (EC 2.3.1.117). Genes: dapD (DVK44_05490, A0A345HKK5)
  (S)-2,3,4,5-tetrahydrodipicolinate + succinyl-CoA + H2O = (S)-2-succinylamino-6-oxoheptanedioate + CoA [RHEA:17325]
Step 3 of 3: succinyl-diaminopimelate desuccinylase (EC 3.5.1.18). Genes: DVK44_01455 (A0A345HIN1)
  N-succinyl-(2S,6S)-2,6-diaminopimelate + H2O = (2S,6S)-2,6-diaminopimelate + succinate [RHEA:22608]

Sub-pathway: DL-2,6-diaminopimelate from LL-2,6-diaminopimelate
Step 1 of 1: diaminopimelate epimerase (EC 5.1.1.7). Genes: dapF (DVK44_26640, A0A345HVD8)
  (2S,6S)-2,6-diaminopimelate = meso-2,6-diaminopimelate [RHEA:15393]

Sub-pathway: L-lysine from DL-2,6-diaminopimelate
Step 1 of 1: diaminopimelate decarboxylase (EC 4.1.1.20). Genes: lysA (DVK44_24405, A0A345HUA4)
  meso-2,6-diaminopimelate + H(+) = L-lysine + CO2 [RHEA:15101]

Pathway: L-lysine biosynthesis via DAP pathway (amino-acid biosynthesis) in Streptomyces paludis.
